L-lysine biosynthesis via DAP pathway in Bacillus timonensis

Class: Amino-acid biosynthesis. Proteins placed by automatic annotation (unreviewed entries).

Sub-pathway: (S)-tetrahydrodipicolinate from L-aspartate
Step 1 of 4: aspartate kinase (EC 2.7.2.4). Genes: E1I69_02395 (A0A4S3PXR2), dapG (E1I69_04420, A0A4S3PY15)
  L-aspartate + ATP = 4-phospho-L-aspartate + ADP [RHEA:23776]
Step 2 of 4: aspartate-semialdehyde dehydrogenase (EC 1.2.1.11). Genes: asd (E1I69_04415, A0A4V3V8A5)
  L-aspartate 4-semialdehyde + phosphate + NADP(+) = 4-phospho-L-aspartate + NADPH + H(+) [RHEA:24284]
Step 3 of 4: 4-hydroxy-tetrahydrodipicolinate synthase (EC 4.3.3.7). Genes: dapA (E1I69_04425, A0A4S3PY65)
  L-aspartate 4-semialdehyde + pyruvate = (2S,4S)-4-hydroxy-2,3,4,5-tetrahydrodipicolinate + H2O + H(+) [RHEA:34171]
Step 4 of 4: 4-hydroxy-tetrahydrodipicolinate reductase (EC 1.17.1.8). Genes: dapB (E1I69_01990, A0A4S3PYV2)
  (S)-2,3,4,5-tetrahydrodipicolinate + NAD(+) + H2O = (2S,4S)-4-hydroxy-2,3,4,5-tetrahydrodipicolinate + NADH + H(+) [RHEA:35323]
  (S)-2,3,4,5-tetrahydrodipicolinate + NADP(+) + H2O = (2S,4S)-4-hydroxy-2,3,4,5-tetrahydrodipicolinate + NADPH + H(+) [RHEA:35331]

Sub-pathway: DL-2,6-diaminopimelate from (S)-tetrahydrodipicolinate
Step 1 of 1: diaminopimelate dehydrogenase (EC 1.4.1.16). Genes: E1I69_15145 (A0A4S3PP59)
  meso-2,6-diaminopimelate + NADP(+) + H2O = (S)-2-amino-6-oxoheptanedioate + NH4(+) + NADPH + H(+) [RHEA:13561]

Sub-pathway: LL-2,6-diaminopimelate from (S)-tetrahydrodipicolinate (succinylase route)
Step 3 of 3: succinyl-diaminopimelate desuccinylase (EC 3.5.1.18). Genes: E1I69_06855 (A0A4S3PUZ4), E1I69_06115 (A0A4S3PVD4)
  N-succinyl-(2S,6S)-2,6-diaminopimelate + H2O = (2S,6S)-2,6-diaminopimelate + succinate [RHEA:22608]

Sub-pathway: DL-2,6-diaminopimelate from LL-2,6-diaminopimelate
Step 1 of 1: diaminopimelate epimerase (EC 5.1.1.7). Genes: dapF (E1I69_08540, A0A4S3PTR3)
  (2S,6S)-2,6-diaminopimelate = meso-2,6-diaminopimelate [RHEA:15393]

Sub-pathway: L-lysine from DL-2,6-diaminopimelate
Step 1 of 1: diaminopimelate decarboxylase (EC 4.1.1.20). Genes: lysA (E1I69_01530, A0A4S3Q0U5)
  meso-2,6-diaminopimelate + H(+) = L-lysine + CO2 [RHEA:15101]
